A KEGG organism pathway
Organism: Chryseobacterium camelliae (Prokaryotes > Bacteria > Bacteroidota > Chryseobacterium)
Genes are placed on KEGG's reference pathway by orthology. The organism may not use every step.

Reaction sequence 1 (genes listed for only part of it):
1. 3-Phospho-D-glycerate => 3-Phosphonooxypyruvate. 3-Phospho-D-glycerate + NAD+ <=> 3-Phosphonooxypyruvate + NADH + H+ (R01513, EC 1.1.1.95). Catalysed by D-3-phosphoglycerate dehydrogenase / 2-oxoglutarate reductase: PFY12_01180, PFY12_08280, PFY12_15940.
2. 3-Phosphonooxypyruvate => O-Phospho-L-serine. O-Phospho-L-serine + 2-Oxoglutarate <=> 3-Phosphonooxypyruvate + L-Glutamate (R04173, EC 2.6.1.52). Catalysed by phosphoserine aminotransferase: serC (PFY12_01185).
3. O-Phospho-L-serine => L-Serine. Reaction R00582. No gene is listed for this step.

Reaction sequence 2 (genes listed for only part of it):
1. Formaldehyde => Glycerone. Reaction R01440. No gene is listed for this step.
2. Glycerone => Glycerone phosphate. Reaction R01011. No gene is listed for this step.
3. Glycerone phosphate <=> D-Fructose 1,6-bisphosphate. D-Fructose 1,6-bisphosphate <=> Glycerone phosphate + D-Glyceraldehyde 3-phosphate (R01068, EC 4.1.2.13). Catalysed by fructose-bisphosphate aldolase, class II: fbaA (PFY12_09780).
4. D-Fructose 1,6-bisphosphate => D-Fructose 6-phosphate. D-Fructose 1,6-bisphosphate + H2O <=> D-Fructose 6-phosphate + Orthophosphate (R00762, EC 3.1.3.11). Catalysed by fructose-1,6-bisphosphatase I: fbp (PFY12_04635).

Further reactions:
* Glycine => L-Serine. 5,10-Methylenetetrahydrofolate + Glycine + H2O <=> Tetrahydrofolate + L-Serine (R00945, EC 2.1.2.1). Catalysed by glycine hydroxymethyltransferase: PFY12_05525.
* 2-Phospho-D-glycerate <=> Phosphoenolpyruvate. 2-Phospho-D-glycerate <=> Phosphoenolpyruvate + H2O (R00658, EC 4.2.1.11). Catalysed by enolase 1/2/3: eno (PFY12_11390).
* Phosphoenolpyruvate => Oxaloacetate. Orthophosphate + Oxaloacetate <=> H2O + Phosphoenolpyruvate + CO2 (R00345, EC 4.1.1.31). Catalysed by phosphoenolpyruvate carboxylase: PFY12_00240.
* Oxaloacetate => (S)-Malate. (S)-Malate + NAD+ <=> Oxaloacetate + NADH + H+ (R00342, EC 1.1.1.37). Catalysed by malate dehydrogenase: PFY12_04970.
* Coenzyme M 7-mercaptoheptanoylthreonine-phosphate heterodisulfide => Coenzyme B + Coenzyme M. Coenzyme M 7-mercaptoheptanoylthreonine-phosphate heterodisulfide + Dihydromethanophenazine <=> Coenzyme B + Coenzyme M + Methanophenazine (R04540, EC 1.8.98.1). Catalysed by heterodisulfide reductase subunit D: PFY12_08465.
* Acetate <=> Acetyl-CoA. ATP + Acetate + CoA <=> AMP + Diphosphate + Acetyl-CoA (R00235, EC 6.2.1.1). Catalysed by acetyl-CoA synthetase: acs (PFY12_00385).
* (2R)-3-Sulfolactate => 3-Sulfopyruvate. (2R)-3-Sulfolactate + NAD+ <=> 3-Sulfopyruvate + NADH + H+ (R07136, EC 1.1.1.37). Catalysed by malate dehydrogenase: PFY12_04970.
* D-Fructose 6-phosphate => D-Fructose 1,6-bisphosphate. ATP + D-Fructose 6-phosphate <=> ADP + D-Fructose 1,6-bisphosphate (R00756, EC 2.7.1.11). Catalysed by 6-phosphofructokinase 1: pfkA (PFY12_06505).
* L-Serine => 5,10-Methylenetetrahydromethanopterin. L-Serine + 5,6,7,8-Tetrahydromethanopterin <=> 5,10-Methylenetetrahydromethanopterin + Glycine + H2O (R09099, EC 2.1.2.1). Catalysed by glycine hydroxymethyltransferase: PFY12_05525.
* 2-Phospho-D-glycerate <=> 3-Phospho-D-glycerate (R01518, EC 5.4.2.12). Catalysed by 2,3-bisphosphoglycerate-independent phosphoglycerate mutase: gpmI (PFY12_01365).

This pathway is Methane metabolism - Chryseobacterium camelliae.
KEGG pathway ccab00680
Class: Metabolism > Energy metabolism
